Murein Biosynthesis in Rufibacter roseus CCM 8621
Subsystem of EMBL GEMs Rufibacter roseus CCM 8621, a genome-scale metabolic model of Rufibacter roseus CCM 8621. It holds 11 reactions and 9 genes.
The model file names no subsystems; reactions are grouped by the subsystem or pathway that their identifiers have in BiGG, VMH, KEGG or MetaCyc, so a group may be only a fragment of its pathway.

1. Murein D,D-carboxypeptidase (murein5p3p) (periplasm) (MDDCP5pp), EC 3.4.16.4
   H2O + Two linked disacharide pentapeptide and tripeptide murein units (uncrosslinked, middle of chain) => D-Alanine + Two linked disacharide tetrapeptide and tripeptide murein units (uncrosslinked, middle of chain)  (periplasm)
   Genes: WP_066623853.1

2. Murein polymerizing transglycosylase (MPTG)
   2 Undecaprenyl-diphospho-N-acetylmuramoyl-(N-acetylglucosamine)-L-ala-D-glu-meso-2,6-diaminopimeloyl-D-ala-D-ala [cytosol] => 2 H+ [cytosol] + 2 Undecaprenyl diphosphate [cytosol] + Two linked disacharide pentapeptide murein units (uncrosslinked, middle of chain) [periplasm]
   Genes: WP_066616506.1 or WP_066617727.1 or WP_066620037.1 or WP_066622207.1 or WP_066623912.1 or WP_082882951.1

3. Murein crosslinking transpeptidase 1A:(A2pm->D-ala) (periplasm) (MCTP1App)
   Two linked disacharide pentapeptide murein units (uncrosslinked, middle of chain) => D-Alanine + Two disacharide linked murein units, pentapeptide crosslinked tetrapeptide (A2pm->D-ala) (middle of chain)  (periplasm)
   Genes: WP_066615612.1 or WP_066617727.1 or WP_066622207.1 or WP_082882951.1

4. Murein D,D-carboxypeptidase (murein5px4p) (periplasm) (MDDCP1pp), EC 3.4.16.4
   H2O + Two disacharide linked murein units, pentapeptide crosslinked tetrapeptide (A2pm->D-ala) (middle of chain) => D-Alanine + Two disacharide linked murein units, tetrapeptide corsslinked tetrapeptide (A2pm->D-ala) (middle of chain)  (periplasm)
   Genes: WP_066623853.1

5. Murein crosslinking transpeptidase 1B:(A2pm->A2pm) (periplasm) (MCTP1Bpp)
   Two linked disacharide pentapeptide murein units (uncrosslinked, middle of chain) => D-Alanyl-D-alanine + Two disacharide linked murein units, pentapeptide corsslinked tripeptide (A2pm->A2pm) (middle of chain)  (periplasm)
   Genes: WP_066615612.1 or WP_066617727.1 or WP_066622207.1 or WP_082882951.1

6. Murein L,D-carboxypeptidase (murein5px3p) (periplasm) (MLDCP3App), EC 3.4.17.13
   H2O + Two disacharide linked murein units, pentapeptide corsslinked tripeptide (A2pm->A2pm) (middle of chain) => D-Alanyl-D-alanine + Two disacharide linked murein units, tripeptide crosslinked tripeptide (A2pm->A2pm) (middle of chain)  (periplasm)

7. Murein D,D-carboxypeptidase (murein5p5p) (periplasm) (MDDCP3pp), EC 3.4.16.4
   H2O + Two linked disacharide pentapeptide murein units (uncrosslinked, middle of chain) => D-Alanine + Two linked disacharide pentapeptide and tetrapeptide murein units (uncrosslinked, middle of chain)  (periplasm)
   Genes: WP_066623853.1

8. Murein D,D-carboxypeptidase (murein5p4p) (periplasm) (MDDCP4pp), EC 3.4.16.4
   H2O + Two linked disacharide pentapeptide and tetrapeptide murein units (uncrosslinked, middle of chain) => D-Alanine + Two linked disacharide tetrapeptide murein units (uncrosslinked, middle of chain)  (periplasm)
   Genes: WP_066623853.1

9. Murein polymerizing transglycosylase 2 (three linked units) (MPTG2)
   Undecaprenyl-diphospho-N-acetylmuramoyl-(N-acetylglucosamine)-L-ala-D-glu-meso-2,6-diaminopimeloyl-D-ala-D-ala [cytosol] + Two linked disacharide pentapeptide murein units (uncrosslinked, middle of chain) [periplasm] => H+ [cytosol] + Undecaprenyl diphosphate [cytosol] + Three linked disacharide pentapeptide murein units (uncrosslinked, middle of chain) [periplasm]
   Genes: WP_066617727.1 or WP_066622207.1 or WP_066623912.1 or WP_082882897.1 or WP_082882951.1

10. Murein crosslinking transpeptidase 1A:(A2pm->D-ala) (periplasm) (MCTP2App)
   Three linked disacharide pentapeptide murein units (uncrosslinked, middle of chain) => 2 D-Alanine + Three disacharide linked murein units (pentapeptide crosslinked tetrapeptide (A2pm->D-ala) tetrapeptide corsslinked tetrapeptide (A2pm->D-ala)) (middle of chain)  (periplasm)
   Genes: WP_066615612.1 or WP_066617727.1 or WP_066622207.1 or WP_082882951.1

11. Murein D,D-carboxypeptidase (murein5px4px4p) (periplasm) (MDDCP2pp), EC 3.4.16.4
   H2O + Three disacharide linked murein units (pentapeptide crosslinked tetrapeptide (A2pm->D-ala) tetrapeptide corsslinked tetrapeptide (A2pm->D-ala)) (middle of chain) => D-Alanine + Three disacharide linked murein units (tetrapeptide crosslinked tetrapeptide (A2pm->D-ala) & tetrapeptide corsslinked tetrapeptide (A2pm->D-ala)) (middle of chain)  (periplasm)
   Genes: WP_066623853.1

Genes: WP_066615612.1, WP_066617727.1, WP_066622207.1, WP_082882951.1, WP_066623853.1, WP_066616506.1, WP_066620037.1, WP_066623912.1, WP_082882897.1